Brassinosteroid biosynthesis II

Organism: Humulus lupulus
Source: Plant Reactome R-HLH-1119456; GO: brassinosteroid biosynthetic process (GO:0016132)

Inferred computationally, by protein orthology, from the curated rice pathway; names of forms and residue numbers follow that pathway's proteins.

Parent pathway: Hormone signaling, transport, and metabolism

Steps (the source gives no order):

1. (22alpha)-hydroxy-campest-4-en-3-one+NADPH->(22alpha)-hydroxy-5alpha-campestan-3-one+NADP+
(22alpha)-hydroxy-campest-4-en-3-one + NADPH + H+ → (22alpha)-hydroxy-5alpha-campestan-3-one + NADP+
Compartment: cytosol
Enzyme or catalyst: 3-oxo-5-alpha-steroid 4-dehydrogenase, 3-oxo-5-alpha-steroid 4-dehydrogenase activity (EC 1.3.99.5)
Where:
  (22alpha)-hydroxy-campest-4-en-3-one = (22S)-22-hydroxycampest-4-en-3-one
  (22alpha)-hydroxy-5alpha-campestan-3-one = (5alpha,22S,24R)-22-hydroxyergostan-3-one
  3-oxo-5-alpha-steroid 4-dehydrogenase = any of HUMLU_hap_000008F_031.g8.t1, HUMLU_hap_001354F_002.g1.t1, Homologues of 3-oxo-5-alpha-steroid 4-dehydrogenase (LOC_OS07G06800.1)
  Homologues of 3-oxo-5-alpha-steroid 4-dehydrogenase (LOC_OS07G06800.1) = any of HUMLU_hap_000467F_007.g1.t1, HUMLU_hap_000467F_013.g2.t1, HUMLU_hap_000467F_007.g2.t1

2. campest-4-en-3-one+NADPH->(5alpha)-campestan-3-one+NADP+
campest-4-en-3-one + NADPH + H+ → (5alpha)-campestan-3-one + NADP+
Compartment: cytosol
Enzyme or catalyst: HUMLU_hap_000008F_031.g8.t1, oxidoreductase activity, acting on the CH-CH group of donors, NAD or NADP as acceptor (EC 1.3.1)

Members (5): HUMLU_hap_000008F_031.g8.t1, HUMLU_hap_000467F_007.g1.t1, HUMLU_hap_000467F_007.g2.t1, HUMLU_hap_000467F_013.g2.t1, HUMLU_hap_001354F_002.g1.t1